Pathway: Cornified envelope formation - Candidatus Solibacter usitatus
KEGG pathway sus04382
Organism: Candidatus Solibacter usitatus (Prokaryotes > Bacteria > Acidobacteriota > Solibacter)
Projected from a reference pathway through KEGG orthologs, so not all of it need apply to this organism.
Class: Organismal Systems > Development and regeneration

## Genes
* Acid_5448: serine palmitoyltransferase [K00654; EC 2.3.1.50]
* Acid_2638: Glucosylceramidase [K01201; EC 3.2.1.45]
* Acid_5210: histidine ammonia-lyase [K01745; EC 4.3.1.3]
